# Glyoxylate and dicarboxylate metabolism - Oncorhynchus tshawytscha (Chinook salmon)
KEGG pathway otw00630
Organism: Oncorhynchus tshawytscha (Chinook salmon) (Eukaryotes > Animals > Fishes > other Teleostei)
Genes are placed on KEGG's reference pathway by orthology. The organism may not use every step.
Class: Metabolism > Carbohydrate metabolism

## Propanoyl-CoA metabolism, propanoyl-CoA => succinyl-CoA (module M00741, complete in this genome)
(1) Propanoyl-CoA => (S)-Methylmalonyl-CoA. ATP + Propanoyl-CoA + HCO3- <=> ADP + Orthophosphate + (S)-Methylmalonyl-CoA (R01859, EC 6.4.1.3). Catalysed by propionyl-CoA carboxylase alpha subunit: pcca (112267650); propionyl-CoA carboxylase beta subunit: 112240046, 112242452.
(2) (S)-Methylmalonyl-CoA => (R)-Methylmalonyl-CoA. (R)-Methylmalonyl-CoA <=> (S)-Methylmalonyl-CoA (R02765, EC 5.1.99.1). Catalysed by methylmalonyl-CoA/ethylmalonyl-CoA epimerase: mcee (112249131), 112235776.
(3) (R)-Methylmalonyl-CoA <=> Succinyl-CoA (R00833, EC 5.4.99.2). Catalysed by methylmalonyl-CoA mutase: 112232961.

## Photorespiration (module M00532, partly present)
(1) D-Ribulose 1,5-bisphosphate => 2-Phosphoglycolate + 3-Phospho-D-glycerate. Reaction R03140. No gene is listed for this step.
(2) 2-Phosphoglycolate => Glycolate. 2-Phosphoglycolate + H2O <=> Glycolate + Orthophosphate (R01334, EC 3.1.3.18). Catalysed by phosphoglycolate phosphatase: pgp (112224436).
(3) Glycolate + Oxygen <=> Glyoxylate + Hydrogen peroxide (R00475, EC 1.1.3.15). Catalysed by (S)-2-hydroxy-acid oxidase: 112245914, 112225478, hao1 (112232920).
(4) Hydrogen peroxide => Oxygen. 2 Hydrogen peroxide <=> Oxygen + 2 H2O (R00009, EC 1.11.1.6). Catalysed by catalase: cat (112218377), 112230404, 112265579.
(5) From the product of step 3: Glyoxylate + L-Glutamate => 2-Oxoglutarate + Glycine. Glycine + 2-Oxoglutarate <=> Glyoxylate + L-Glutamate (R00372, EC 2.6.1.44). Catalysed by alanine-glyoxylate transaminase / serine-glyoxylate transaminase / serine-pyruvate transaminase: agxtb (112260179), agxta (112236276).
* Alternative to step 5: Glyoxylate => Glycine. L-Alanine + Glyoxylate <=> Pyruvate + Glycine (R00369, EC 2.6.1.44). Catalysed by alanine-glyoxylate transaminase / serine-glyoxylate transaminase / serine-pyruvate transaminase: agxtb, agxta.
(6) Glycine => L-Serine. 5,10-Methylenetetrahydrofolate + Glycine + H2O <=> Tetrahydrofolate + L-Serine (R00945, EC 2.1.2.1). Catalysed by glycine hydroxymethyltransferase: shmt2 (112221921), 112240640, 112260818.
(7) L-Serine + Glyoxylate <=> Hydroxypyruvate + Glycine (R00588, EC 2.6.1.45). Catalysed by alanine-glyoxylate transaminase / serine-glyoxylate transaminase / serine-pyruvate transaminase: agxtb, agxta.
(8) Hydroxypyruvate => D-Glycerate. D-Glycerate + NAD+ <=> Hydroxypyruvate + NADH + H+ (R01388, EC 1.1.1.81). Catalysed by glyoxylate/hydroxypyruvate reductase: 112256143, 112220833, 121842773, 121845029. Alternatively: D-Glycerate + NADP+ <=> Hydroxypyruvate + NADPH + H+ (R01392, EC 1.1.1.79, 1.1.1.81). Catalysed by glyoxylate/hydroxypyruvate reductase: 112256143, 112220833, 121842773, 121845029.
(9) D-Glycerate => 3-Phospho-D-glycerate. Reaction R01514. No gene is listed for this step.
(10) From the product of step 7: Glycine => Ammonia. Glycine + Tetrahydrofolate + NAD+ <=> 5,10-Methylenetetrahydrofolate + Ammonia + CO2 + NADH + H+ (R01221, EC 1.4.1.27). Catalysed by glycine cleavage system P protein (glycine dehydrogenase): 112263127, 112232820; dihydrolipoyl dehydrogenase: 112221332, 112218211; glycine cleavage system T protein (aminomethyltransferase): 112222113; glycine cleavage system H protein: 112249163, 112252449, gcshb (112263693), gcsha (112218619).

## Glyoxylate cycle (module M00012, partly present)
(1) Acetyl-CoA + Oxaloacetate <=> Citrate. Citrate + CoA <=> Acetyl-CoA + H2O + Oxaloacetate (R00351, EC 2.3.3.1). Catalysed by citrate synthase: 112221841, 112254744, 112216248.
(2) Citrate <=> cis-Aconitate. Citrate <=> cis-Aconitate + H2O (R01325, EC 4.2.1.3). Catalysed by aconitate hydratase: 112226135, 112258805, 112258617, aco1 (112214712), 112224397.
(3) cis-Aconitate <=> Isocitrate. Isocitrate <=> cis-Aconitate + H2O (R01900, EC 4.2.1.3). Catalysed by aconitate hydratase: 112226135, 112258805, 112258617, aco1, 112224397.
(4) Isocitrate => Glyoxylate. Reaction R00479. No gene is listed for this step.
(5) Acetyl-CoA + Glyoxylate => (S)-Malate. Reaction R00472 or R00473 then R10612. No gene is listed for this step.
(6) (S)-Malate <=> Oxaloacetate. (S)-Malate + NAD+ <=> Oxaloacetate + NADH + H+ (R00342, EC 1.1.1.37). Catalysed by malate dehydrogenase: mdh1aa (112230370), 112240818, 112265263; malate dehydrogenase: 112228522, 112257927.

## Further reactions
* Acetyl-CoA => Acetoacetyl-CoA. 2 Acetyl-CoA <=> CoA + Acetoacetyl-CoA (R00238, EC 2.3.1.9). Catalysed by acetyl-CoA C-acetyltransferase: acat2 (112217796), acat1 (112228596).
* (2S)-Ethylmalonyl-CoA <=> (2R)-Ethylmalonyl-CoA (R09979, EC 5.1.99.1). Catalysed by methylmalonyl-CoA/ethylmalonyl-CoA epimerase: mcee, 112235776.
* Glycolate <=> Glyoxylate. Glycolate + NADP+ <=> Glyoxylate + NADPH + H+ (R00465, EC 1.1.1.79). Catalysed by glyoxylate/hydroxypyruvate reductase: 112256143, 112220833, 121842773, 121845029.
* L-Glutamate => L-Glutamine. ATP + L-Glutamate + Ammonia <=> ADP + Orthophosphate + L-Glutamine (R00253, EC 6.3.1.2). Catalysed by glutamine synthetase: 112226869, 112249886, 112219351, 112260541, glulb (112251195).
* Hydroxypyruvate <=> 2-Hydroxy-3-oxopropanoate (R01394, EC 5.3.1.22). Catalysed by hydroxypyruvate isomerase: hyi (112251274).
* D-Glycerate => 2-Phospho-D-glycerate. D-Glycerate + ATP <=> 2-Phospho-D-glycerate + ADP (R08572, EC 2.7.1.165). Catalysed by glycerate 2-kinase: glyctk (112247312).
* Acetate => Acetyl-CoA. ATP + Acetate + CoA <=> AMP + Diphosphate + Acetyl-CoA (R00235, EC 6.2.1.1). Catalysed by acetyl-CoA synthetase: 112215859, acss1 (112252906), 112222092, 112238361, 112236688, 112244522.
* 4-Hydroxy-2-oxoglutarate <=> Pyruvate + Glyoxylate (R00470, EC 4.1.3.16). Catalysed by 4-hydroxy-2-oxoglutarate aldolase: hoga1 (112230192).
* N-Formylderivatives => Formate. L-Formylkynurenine + H2O <=> Formate + L-Kynurenine (R01959, EC 3.5.1.9). Catalysed by arylformamidase: afmid (112241666).

## Compounds on the reference map, across all species
Oxygen; CO2; Ammonia; Pyruvate; Acetyl-CoA; L-Glutamate; 2-Oxoglutarate; Hydrogen peroxide; Acetate; Oxaloacetate; Glycine; Succinate; Glyoxylate; Formate; L-Glutamine; L-Serine; Succinyl-CoA; Propanoyl-CoA; Glycerone phosphate; Butanoyl-CoA; (S)-Malate; Citrate; Glycolate; Hydroxypyruvate; 3-Phospho-D-glycerate; Oxalate; D-Glycerate; Glycolaldehyde; Isocitrate; Oxalyl-CoA; Acetoacetyl-CoA; cis-Aconitate; meso-Tartaric acid; 2-Phospho-D-glycerate; (S)-Methylmalonyl-CoA; Formyl-CoA; Crotonoyl-CoA; Pentanoyl-CoA; (R,R)-Tartaric acid; Dihydroxyfumarate; 2-Phosphoglycolate; 4-Hydroxy-2-oxoglutarate; 2-Hydroxy-3-oxopropanoate; D-Ribulose 1,5-bisphosphate; (R)-Methylmalonyl-CoA; Ethylene glycol; Mesaconate; 3-Ethylmalate; 3-Oxalomalate; 3-Propylmalate; Formyl phosphate; 2-Hydroxy-3-oxoadipate; 2-Hydroxy-3-oxosuccinate; trans-2,3-Epoxysuccinate; (R)-3-Hydroxybutanoyl-CoA; L-threo-3-Methylaspartate; L-Malyl-CoA; L-erythro-3-Methylmalyl-CoA; 2-Methylfumaryl-CoA; N-Formylderivatives; (2S)-Ethylmalonyl-CoA; (2S)-Methylsuccinyl-CoA; (2R)-Ethylmalonyl-CoA; D-Ribulose 1-phosphate

## Modules complete in this genome
* Propanoyl-CoA metabolism, propanoyl-CoA => succinyl-CoA (M00741)
* Glycine cleavage system (M00621)

## Related pathways
* Glycolysis / Gluconeogenesis; Citrate cycle (TCA cycle); Pentose phosphate pathway; Ascorbate and aldarate metabolism; Fatty acid degradation; Purine metabolism; Alanine, aspartate and glutamate metabolism; Glycine, serine and threonine metabolism; Pyruvate metabolism; Vitamin B6 metabolism; Nitrogen metabolism
